Hexose metabolism in Streptomyces alboniger

Class: Carbohydrate metabolism. Proteins placed by automatic annotation (unreviewed entries).

Member: aldose 1-epimerase (EC 5.1.3.3). Genes: CP975_30040 (A0A5J6HSF3)
  alpha-D-glucose = beta-D-glucose [RHEA:10264]
